# AT2G01630
Organism: Arabidopsis thaliana

Ligands in cell-cell communication lists:
- AT3G45940: listed by PlantPhoneDB; from STRING
- ATBFRUCT1: listed by PlantPhoneDB; from STRING
- BGLU15 (Beta-glucosidase 15): listed by PlantPhoneDB; from STRING
- BGLU44 (Beta-glucosidase 44): listed by PlantPhoneDB; from STRING
- CWINV5 (Beta-fructofuranosidase, insoluble isoenzyme CWINV5): listed by PlantPhoneDB; from STRING
- cwINV4: listed by PlantPhoneDB; from STRING
- cwINV6: listed by PlantPhoneDB; from STRING